AMP biosynthesis via de novo pathway in Mycobacterium nonchromogenicum

Class: Purine metabolism. Proteins placed by automatic annotation (unreviewed entries).

Sub-pathway: AMP from IMP
Step 1 of 2: adenylosuccinate synthase (EC 6.3.4.4). Genes: purA (AWC18_05855, A0A1X1ZHU9)
  IMP + L-aspartate + GTP = N(6)-(1,2-dicarboxyethyl)-AMP + GDP + phosphate + 2 H(+) [RHEA:15753]
Step 2 of 2: adenylosuccinate lyase (EC 4.3.2.2). Genes: AWC18_08875 (A0A1X1ZDS8)
  N(6)-(1,2-dicarboxyethyl)-AMP = fumarate + AMP [RHEA:16853]
  (2S)-2-[5-amino-1-(5-phospho-beta-D-ribosyl)imidazole-4-carboxamido]succinate = 5-amino-1-(5-phospho-beta-D-ribosyl)imidazole-4-carboxamide + fumarate [RHEA:23920]
